A KEGG organism pathway
Organism: Nocardiopsis dassonvillei (Prokaryotes > Bacteria > Actinomycetota > Nocardiopsis)
Genes are placed on KEGG's reference pathway by orthology. The organism may not use every step.

## Reaction sequence 1 (genes listed for only part of it)
1. Chorismate => 2-Amino-2-deoxyisochorismate. 2-Amino-2-deoxyisochorismate + L-Glutamate <=> Chorismate + L-Glutamine (R08956, EC 2.6.1.86). Catalysed by 2-amino-4-deoxychorismate synthase: Ndas_5031.
2. 2-Amino-2-deoxyisochorismate => (5S,6S)-6-Amino-5-hydroxycyclohexa-1,3-diene-1-carboxylate. 2-Amino-2-deoxyisochorismate + H2O <=> (5S,6S)-6-Amino-5-hydroxycyclohexa-1,3-diene-1-carboxylate + Pyruvate (R11463, EC 3.3.2.15). Catalysed by trans-2,3-dihydro-3-hydroxyanthranilic acid synthase: Ndas_5030.
3. (5S,6S)-6-Amino-5-hydroxycyclohexa-1,3-diene-1-carboxylate <=> (1R,6S)-6-Amino-5-oxocyclohex-2-ene-1-carboxylate (R09707, EC 5.3.3.17). Catalysed by trans-2,3-dihydro-3-hydroxyanthranilate isomerase: Ndas_5032.
4. (1R,6S)-6-Amino-5-oxocyclohex-2-ene-1-carboxylate => (1R,5aS,6R)-4a-Hydroxy-1,4,4a,5,5a,6,9,10a-octahydrophenazine-1,6-dicarboxylate. 2 (1R,6S)-6-Amino-5-oxocyclohex-2-ene-1-carboxylate <=> (1R,5aS,6R)-4a-Hydroxy-1,4,4a,5,5a,6,9,10a-octahydrophenazine-1,6-dicarboxylate + H2O (R11568). Catalysed by phenazine biosynthesis protein: Ndas_5028.
5. (1R,5aS,6R)-4a-Hydroxy-1,4,4a,5,5a,6,9,10a-octahydrophenazine-1,6-dicarboxylate => (1R,6R)-1,4,5,5a,6,9-Hexahydrophenazine-1,6-dicarboxylate. (1R,5aS,6R)-4a-Hydroxy-1,4,4a,5,5a,6,9,10a-octahydrophenazine-1,6-dicarboxylate <=> (1R,6R)-1,4,5,5a,6,9-Hexahydrophenazine-1,6-dicarboxylate + H2O (R11569). Catalysed by phenazine biosynthesis protein: Ndas_5028.
6. (1R,6R)-1,4,5,5a,6,9-Hexahydrophenazine-1,6-dicarboxylate => (1R,10aS)-1,4,10,10a-Tetrahydrophenazine-1-carboxylate. (1R,6R)-1,4,5,5a,6,9-Hexahydrophenazine-1,6-dicarboxylate + Oxygen <=> (1R,10aS)-1,4,10,10a-Tetrahydrophenazine-1-carboxylate + Hydrogen peroxide + CO2 (R11570). Non-enzymatic.
7. (1R,10aS)-1,4,10,10a-Tetrahydrophenazine-1-carboxylate => (10aS)-10,10a-Dihydrophenazine-1-carboxylate. (1R,10aS)-1,4,10,10a-Tetrahydrophenazine-1-carboxylate + Oxygen <=> (10aS)-10,10a-Dihydrophenazine-1-carboxylate + Hydrogen peroxide (R11491, EC 1.10.3.16). Catalysed by dihydrophenazinedicarboxylate synthase: Ndas_5033.
8. (10aS)-10,10a-Dihydrophenazine-1-carboxylate <=> 5,10-Dihydrophenazine-1-carboxylate (R11576). Non-enzymatic.
9. 5,10-Dihydrophenazine-1-carboxylate => Phenazine-1-carboxylate. 5,10-Dihydrophenazine-1-carboxylate + Oxygen <=> Phenazine-1-carboxylate + Hydrogen peroxide (R11577). Non-enzymatic.
10. Phenazine-1-carboxylate => 5-Methylphenazine-1-carboxylate. Reaction R11533. No gene is listed for this step.
11. 5-Methylphenazine-1-carboxylate => Pyocyanine. 5-Methylphenazine-1-carboxylate + NADH + Oxygen <=> Pyocyanine + NAD+ + CO2 + H2O (R11346, EC 1.14.13.218). Catalysed by 5-methylphenazine-1-carboxylate 1-monooxygenase: Ndas_5023.

## Further reactions
(1R,6R)-1,4,5,5a,6,9-Hexahydrophenazine-1,6-dicarboxylate => (1R,10aS)-1,4,10,10a-Tetrahydrophenazine-1,6-dicarboxylate. (1R,6R)-1,4,5,5a,6,9-Hexahydrophenazine-1,6-dicarboxylate + Oxygen <=> (1R,10aS)-1,4,10,10a-Tetrahydrophenazine-1,6-dicarboxylate + Hydrogen peroxide (R11489, EC 1.10.3.16). Catalysed by dihydrophenazinedicarboxylate synthase: Ndas_5033.
(1R,10aS)-1,4,10,10a-Tetrahydrophenazine-1,6-dicarboxylate => (5aS)-5,5a-Dihydrophenazine-1,6-dicarboxylate. (1R,10aS)-1,4,10,10a-Tetrahydrophenazine-1,6-dicarboxylate + Oxygen <=> (5aS)-5,5a-Dihydrophenazine-1,6-dicarboxylate + Hydrogen peroxide (R11490, EC 1.10.3.16). Catalysed by dihydrophenazinedicarboxylate synthase: Ndas_5033.
(1R)-1,4,5,10-Tetrahydrophenazine-1-carboxylate => 5,10-Dihydrophenazine-1-carboxylate. (1R)-1,4,5,10-Tetrahydrophenazine-1-carboxylate + Oxygen <=> 5,10-Dihydrophenazine-1-carboxylate + Hydrogen peroxide (R11492, EC 1.10.3.16). Catalysed by dihydrophenazinedicarboxylate synthase: Ndas_5033.
Phenazine-1-carboxylate => 1-Hydroxyphenazine. Phenazine-1-carboxylate + NADH + Oxygen + H+ <=> 1-Hydroxyphenazine + NAD+ + CO2 + H2O (R11578, EC 1.14.13.218). Catalysed by 5-methylphenazine-1-carboxylate 1-monooxygenase: Ndas_5023.

The pathway described above: Phenazine biosynthesis - Nocardiopsis dassonvillei
KEGG pathway nda00405
Class: Metabolism > Biosynthesis of other secondary metabolites
